AGORA2 Veillonella magna DSM 19857: Glycerophospholipid metabolism
Organism: Veillonella magna DSM 19857
93 reactions and 10 genes.

1. 14-methyl-hexa-decanoyl-ACP[acyl-carrier-protein] transferase (AIHPDCOATA), EC 2.3.1.180
   14-methyl-hexa-decanoyl-ACP + Coenzyme A ⇌ acyl carrier protein + fa12coa,Anteiso-C17:0 CoA Anteisoheptadecanoyl-CoA  (cytosol)
   Genes: G344_RS0107940

2. 2-methylbutanoyl-CoA[acyl-carrier-protein] transferase (2MBCOATA), EC 2.3.1.180
   2-methylbutanoyl-CoA(4-) + acyl carrier protein ⇌ 2-methylbutanoyl-ACP,2-methylbutyryl-ACP + Coenzyme A  (cytosol)
   Genes: G344_RS0107940

3. 12-methyl-tetra-decanoyl-ACP[acyl-carrier-protein] transferase (AIPDCOATA), EC 2.3.1.180
   12-methyl-tetra-decanoyl-ACP + Coenzyme A ⇌ acyl carrier protein + fa4coa,Anteiso-C15:0 CoA Anteisopentadecanoyl-CoA  (cytosol)
   Genes: G344_RS0107940

4. 2-methylpropionyl-CoA[acyl-carrier-protein] transferase (IBCOATA), EC 2.3.1.180
   acyl carrier protein + isobutyryl-CoA(4-) ⇌ 2-methylpropionyl-ACP,isobutyryl-ACP + Coenzyme A  (cytosol)
   Genes: G344_RS0107940

5. 14-methyl-pentadecanoyl-ACP[acyl-carrier-protein] transferase (IHDCOATA), EC 2.3.1.180
   14-methyl-pentadecanoyl-ACP + Coenzyme A ⇌ acyl carrier protein + fa6coa,Iso-C16:0 CoA Isohexadecanoyl-CoA  (cytosol)
   Genes: G344_RS0107940

6. 15-methyl-hexa-decanoyl-ACP[acyl-carrier-protein] transferase (IHPDCOATA), EC 2.3.1.180
   15-methyl-hexa-decanoyl-ACP + Coenzyme A ⇌ acyl carrier protein + fa11coa, Iso-C17:0 CoA Isoheptadecanoyl-CoA  (cytosol)
   Genes: G344_RS0107940

7. 13-methyl-tetra-decanoyl-ACP[acyl-carrier-protein] transferase (IPDCOATA), EC 2.3.1.180
   13-methyl-tetra-decanoyl-ACP + Coenzyme A ⇌ acyl carrier protein + fa3coa,Iso-C15:0 CoA Isopentadecanoyl-CoA  (cytosol)
   Genes: G344_RS0107940

8. 12-methyl-tridecanoyl-ACP[acyl-carrier-protein] transferase (ITDCOATA), EC 2.3.1.180
   12-methyl-tridecanoyl-ACP + Coenzyme A ⇌ acyl carrier protein + fa1coa,Iso-C14:0 CoA Isotetradecanoyl-CoA  (cytosol)
   Genes: G344_RS0107940

9. 3-methylbutanoyl-CoA[acyl-carrier-protein] transferase (IVCOATA), EC 2.3.1.180
   acyl carrier protein + Isovaleryl-CoA ⇌ 3-methylbutanoyl-ACP,isovaleryl-ACP + Coenzyme A  (cytosol)
   Genes: G344_RS0107940

10. hexadecanoyl-ACP[acyl-carrier-protein] transferase (PMTCOATA), EC 2.3.1.180
   Coenzyme A + Palmitoyl-ACP (n-C16:0ACP) ⇌ acyl carrier protein + Palmitoyl-CoA (n-C16:0CoA)  (cytosol)
   Genes: G344_RS0107940

11. stearyl-ACP[acyl-carrier-protein] transferase (STCOATA), EC 2.3.1.180
   Coenzyme A + Octadecanoyl-ACP (n-C18:0ACP) ⇌ acyl carrier protein + Stearoyl-CoA (n-C18:0CoA)  (cytosol)
   Genes: G344_RS0107940

12. tetradecanoyl-ACP[acyl-carrier-protein] transferase (TDCOATA), EC 2.3.1.180
   Coenzyme A + Myristoyl-ACP (n-C14:0ACP) ⇌ acyl carrier protein + Tetradecanoyl-CoA (n-C14:0CoA)  (cytosol)
   Genes: G344_RS0107940

13. myristoyl-1-acylglycerol-3-phosphate O-acyltransferase (ACOAAGPAT140), EC 2.3.1.51
   1-tetradecanoyl-sn-glycerol 3-phosphate + Tetradecanoyl-CoA (n-C14:0CoA) → Coenzyme A + 1,2-ditetradecanoyl-sn-glycerol 3-phosphate  (cytosol)
   Genes: G344_RS0109770

14. CDP-diacylglycerol synthetase (n-C14:0) (DASYN140), EC 2.7.7.41
   CTP + proton + 1,2-ditetradecanoyl-sn-glycerol 3-phosphate → CDP-1,2-ditetradecanoylglycerol + Diphosphate  (cytosol)
   Genes: G344_RS0108750

15. Phosphatidylserine syntase (n-C14:0) (PSSA140), EC 2.7.8.8
   CDP-1,2-ditetradecanoylglycerol + L-serine → CMP + proton + phosphatidylserine (ditetradecanoyl, n-C14:0)  (cytosol)
   Genes: G344_RS0107370

16. Phosphatidylserine decarboxylase (n-C14:0) (PSD140), EC 4.1.1.65
   proton + phosphatidylserine (ditetradecanoyl, n-C14:0) → Carbon dioxide + phosphatidylethanolamine (ditetradecanoyl, n-C14:0)  (cytosol)
   Genes: G344_RS0107365

17. stearoyl-1-acylglycerol-3-phosphate O-acyltransferase (ACOAAGPAT180), EC 2.3.1.51
   1-octadecanoyl-sn-glycerol 3-phosphate + Stearoyl-CoA (n-C18:0CoA) → Coenzyme A + 1,2-dioctadecanoyl-sn-glycerol 3-phosphate  (cytosol)
   Genes: G344_RS0109770

18. CDP-diacylglycerol synthetase (n-C18:0) (DASYN180), EC 2.7.7.41
   CTP + proton + 1,2-dioctadecanoyl-sn-glycerol 3-phosphate → CDP-1,2-dioctadecanoylglycerol + Diphosphate  (cytosol)
   Genes: G344_RS0108750

19. Phosphatidylglycerol synthase (n-C18:0) (PGSA180), EC 2.7.8.5
   CDP-1,2-dioctadecanoylglycerol + Glycerol 3-phosphate → CMP + proton + Phosphatidylglycerophosphate (dioctadecanoyl, n-C18:0)  (cytosol)

20. phosphatidylglycerol phosphate phosphatase (n-C18:0) (PGPP180), EC 3.1.3.27
   Water + Phosphatidylglycerophosphate (dioctadecanoyl, n-C18:0) → Phosphatidylglycerol (dioctadecanoyl, n-C18:0) + hydrogenphosphate  (cytosol)

21. stearoyl-cardiolipin synthase (CLPNS180), EC 2.7.8.-
   2 Phosphatidylglycerol (dioctadecanoyl, n-C18:0) ⇌ cardiolipin (tetraoctadecanoyl, n-C18:0) + Glycerol  (cytosol)

22. anteisoheptadecanoyl-cardiolipin synthase (CLPNSAI17), EC 2.7.8.-
   2 Phosphatidylglycerol (14-methyl-hexadecanoyl, anteiso-C17) ⇌ cardiolipin (14-methyl-hexadecanoyl, anteiso-C17) + Glycerol  (cytosol)

23. isoheptadecanoyl-cardiolipin synthase (CLPNSI17), EC 2.7.8.-
   2 Phosphatidylglycerol (15-methyl-hexadecanoyl, iso-C17) ⇌ cardiolipin (15-methyl-hexadecanoyl, iso-C17) + Glycerol  (cytosol)

24. Glycerol dehydrogenase (GLYCDx), EC 1.1.1.6
   Glycerol + Nicotinamide adenine dinucleotide → glycerone + proton + Nicotinamide adenine dinucleotide - reduced  (cytosol)
   Genes: G344_RS0100270

25. Phosphatidylserine syntase (n-C18:0) (PSSA180), EC 2.7.8.8
   CDP-1,2-dioctadecanoylglycerol + L-serine → CMP + proton + phosphatidylserine (dioctadecanoyl, n-C18:0)  (cytosol)
   Genes: G344_RS0107370

26. Phosphatidylserine decarboxylase (n-C18:0) (PSD180), EC 4.1.1.65
   proton + phosphatidylserine (dioctadecanoyl, n-C18:0) → Carbon dioxide + phosphatidylethanolamine (dioctadecanoyl, n-C18:0)  (cytosol)
   Genes: G344_RS0107365

27. palmitoyl-1-acylglycerol-3-phosphate O-acyltransferase (ACOAAGPAT160), EC 2.3.1.51
   1-hexadecanoyl-sn-glycerol 3-phosphate + Palmitoyl-CoA (n-C16:0CoA) → Coenzyme A + 1,2-dihexadecanoyl-sn-glycerol 3-phosphate  (cytosol)
   Genes: G344_RS0109770

28. CDP-diacylglycerol synthetase (n-C16:0) (DASYN160), EC 2.7.7.41
   CTP + proton + 1,2-dihexadecanoyl-sn-glycerol 3-phosphate → CDP-1,2-dihexadecanoylglycerol + Diphosphate  (cytosol)
   Genes: G344_RS0108750

29. Phosphatidylserine syntase (n-C16:0) (PSSA160), EC 2.7.8.8
   CDP-1,2-dihexadecanoylglycerol + L-serine → CMP + proton + phosphatidylserine (dihexadecanoyl, n-C16:0)  (cytosol)
   Genes: G344_RS0107370

30. Phosphatidylserine decarboxylase (n-C16:0) (PSD160), EC 4.1.1.65
   proton + phosphatidylserine (dihexadecanoyl, n-C16:0) → Carbon dioxide + phosphatidylethanolamine (dihexadecanoyl, n-C16:0)  (cytosol)
   Genes: G344_RS0107365

31. isotetradecanoyl-1-acylglycerol-3-phosphate O-acyltransferase (ACOAAGPATI14), EC 2.3.1.51
   1-isotetradecanoyl-sn-glycerol 3-phosphate (12-methyl-tridecanoyl, iso-C14) + fa1coa,Iso-C14:0 CoA Isotetradecanoyl-CoA → Coenzyme A + proton + 1,2-diisotetradecanoyl-sn-glycerol 3-phosphate (12-methyl-tridecanoyl, iso-C14)  (cytosol)
   Genes: G344_RS0109770

32. isotetradecanoyl-phosphatidate cytidylyltransferase (DASYNI14), EC 2.7.7.41
   CTP + proton + 1,2-diisotetradecanoyl-sn-glycerol 3-phosphate (12-methyl-tridecanoyl, iso-C14) → CDP-1,2-diisotetradecanoylglycerol (12-methyl-tridecanoyl, iso-C14) + Diphosphate  (cytosol)
   Genes: G344_RS0108750

33. isotetradecanoyl-CDPdiacylglycerol-serine O-phosphatidyltransferase (PSSAI14), EC 2.7.8.8
   CDP-1,2-diisotetradecanoylglycerol (12-methyl-tridecanoyl, iso-C14) + L-serine → CMP + proton + Phosphatidylserine (12-methyl-tridecanoyl, iso-C14)  (cytosol)
   Genes: G344_RS0107370

34. isotetradecanoyl-phosphatidylserine decarboxylase (PSDI14), EC 4.1.1.65
   proton + Phosphatidylserine (12-methyl-tridecanoyl, iso-C14) → Carbon dioxide + Phosphatidylethanolamine (12-methyl-tridecanoyl, iso-C14)  (cytosol)
   Genes: G344_RS0107365

35. isotetradecanoyl-glycerol-3-phosphate O-acyltransferase (G3PATI14), EC 2.3.1.15
   Glycerol 3-phosphate + proton + fa1coa,Iso-C14:0 CoA Isotetradecanoyl-CoA → 1-isotetradecanoyl-sn-glycerol 3-phosphate (12-methyl-tridecanoyl, iso-C14) + Coenzyme A  (cytosol)
   Genes: G344_RS0109755 and G344_RS0107925

36. isopentadecanoyl-1-acylglycerol-3-phosphate O-acyltransferase (ACOAAGPATI15), EC 2.3.1.51
   1-isopentadecanoyl-sn-glycerol 3-phosphate (13-methyl-tetradecanoyl, iso-C15) + fa3coa,Iso-C15:0 CoA Isopentadecanoyl-CoA → Coenzyme A + proton + 1,2-diisopentadecanoyl-sn-glycerol 3-phosphate (13-methyl-tetradecanoyl, iso-C15)  (cytosol)
   Genes: G344_RS0109770

37. isopentadecanoyl-phosphatidate cytidylyltransferase (DASYNI15), EC 2.7.7.41
   CTP + proton + 1,2-diisopentadecanoyl-sn-glycerol 3-phosphate (13-methyl-tetradecanoyl, iso-C15) → CDP-1,2-diisopentadecanoylglycerol (13-methyl-tetradecanoyl, iso-C15) + Diphosphate  (cytosol)
   Genes: G344_RS0108750

38. isopentadecanoyl-CDPdiacylglycerol-serine O-phosphatidyltransferase (PSSAI15), EC 2.7.8.8
   CDP-1,2-diisopentadecanoylglycerol (13-methyl-tetradecanoyl, iso-C15) + L-serine → CMP + proton + Phosphatidylserine (13-methyl-tetradecanoyl, iso-C15)  (cytosol)
   Genes: G344_RS0107370

39. isopentadecanoyl-phosphatidylserine decarboxylase (PSDI15), EC 4.1.1.65
   proton + Phosphatidylserine (13-methyl-tetradecanoyl, iso-C15) → Carbon dioxide + Phosphatidylethanolamine (13-methyl-tetradecanoyl, iso-C15)  (cytosol)
   Genes: G344_RS0107365

40. isopentadecanoyl-glycerol-3-phosphate O-acyltransferase (G3PATI15), EC 2.3.1.15
   Glycerol 3-phosphate + proton + fa3coa,Iso-C15:0 CoA Isopentadecanoyl-CoA → 1-isopentadecanoyl-sn-glycerol 3-phosphate (13-methyl-tetradecanoyl, iso-C15) + Coenzyme A  (cytosol)
   Genes: G344_RS0107925 and G344_RS0109755

41. isoheptadecanoyl-1-acylglycerol-3-phosphate O-acyltransferase (ACOAAGPATI17), EC 2.3.1.51
   1-isoheptadecanoyl-sn-glycerol 3-phosphate (15-methyl-hexadecanoyl, iso-C17) + fa11coa, Iso-C17:0 CoA Isoheptadecanoyl-CoA → Coenzyme A + 1,2-diisoheptadecanoyl-sn-glycerol 3-phosphate (15-methyl-hexadecanoyl, iso-C17)  (cytosol)
   Genes: G344_RS0109770

42. isoheptadecanoyl-phosphatidate cytidylyltransferase (DASYNI17), EC 2.7.7.41
   CTP + proton + 1,2-diisoheptadecanoyl-sn-glycerol 3-phosphate (15-methyl-hexadecanoyl, iso-C17) → CDP-1,2-diisoheptadecanoylglycerol (15-methyl-hexadecanoyl, iso-C17) + Diphosphate  (cytosol)
   Genes: G344_RS0108750

43. isoheptadecanoyl-CDPdiacylglycerolsn-glycerol-3-phosphate 3-phosphatidyltransferase (PGSAI17), EC 2.7.8.5
   CDP-1,2-diisoheptadecanoylglycerol (15-methyl-hexadecanoyl, iso-C17) + Glycerol 3-phosphate → CMP + proton + Phosphatidylglycerophosphate (15-methyl-hexadecanoyl, iso-C17)  (cytosol)

44. isoheptadecanoyl-Phosphatidylglycerophosphate phosphohydrolase (PGPPI17), EC 3.1.3.27
   Water + Phosphatidylglycerophosphate (15-methyl-hexadecanoyl, iso-C17) → Phosphatidylglycerol (15-methyl-hexadecanoyl, iso-C17) + hydrogenphosphate  (cytosol)

45. isoheptadecanoyl-CDPdiacylglycerol-serine O-phosphatidyltransferase (PSSAI17), EC 2.7.8.8
   CDP-1,2-diisoheptadecanoylglycerol (15-methyl-hexadecanoyl, iso-C17) + L-serine → CMP + proton + Phosphatidylserine (15-methyl-hexadecanoyl, iso-C17)  (cytosol)
   Genes: G344_RS0107370

46. isoheptadecanoyl-phosphatidylserine decarboxylase (PSDI17), EC 4.1.1.65
   proton + Phosphatidylserine (15-methyl-hexadecanoyl, iso-C17) → Carbon dioxide + Phosphatidylethanolamine (15-methyl-hexadecanoyl, iso-C17)  (cytosol)
   Genes: G344_RS0107365

47. isoheptadecanoyl-glycerol-3-phosphate O-acyltransferase (G3PATI17), EC 2.3.1.15
   Glycerol 3-phosphate + fa11coa, Iso-C17:0 CoA Isoheptadecanoyl-CoA → 1-isoheptadecanoyl-sn-glycerol 3-phosphate (15-methyl-hexadecanoyl, iso-C17) + Coenzyme A  (cytosol)
   Genes: G344_RS0107925 and G344_RS0109755

48. isohexadecanoyl-1-acylglycerol-3-phosphate O-acyltransferase (ACOAAGPATI16), EC 2.3.1.51
   1-isohexadecanoyl-sn-glycerol 3-phosphate (14-methyl-pentadecanoyl, iso-C16) + fa6coa,Iso-C16:0 CoA Isohexadecanoyl-CoA → Coenzyme A + proton + 1,2-diisohexadecanoyl-sn-glycerol 3-phosphate (14-methyl-pentadecanoyl, iso-C16)  (cytosol)
   Genes: G344_RS0109770

49. isohexadecanoyl-phosphatidate cytidylyltransferase (DASYNI16), EC 2.7.7.41
   CTP + proton + 1,2-diisohexadecanoyl-sn-glycerol 3-phosphate (14-methyl-pentadecanoyl, iso-C16) → CDP-1,2-diisohexadecanoylglycerol (14-methyl-pentadecanoyl, iso-C16) + Diphosphate  (cytosol)
   Genes: G344_RS0108750

50. isohexadecanoyl-CDPdiacylglycerol-serine O-phosphatidyltransferase (PSSAI16), EC 2.7.8.8
   CDP-1,2-diisohexadecanoylglycerol (14-methyl-pentadecanoyl, iso-C16) + L-serine → CMP + proton + Phosphatidylserine (14-methyl-pentadecanoyl, iso-C16)  (cytosol)
   Genes: G344_RS0107370

51. isohexadecanoyl-phosphatidylserine decarboxylase (PSDI16), EC 4.1.1.65
   proton + Phosphatidylserine (14-methyl-pentadecanoyl, iso-C16) → Carbon dioxide + Phosphatidylethanolamine (14-methyl-pentadecanoyl, iso-C16)  (cytosol)
   Genes: G344_RS0107365

52. isohexadecanoyl-glycerol-3-phosphate O-acyltransferase (G3PATI16), EC 2.3.1.15
   Glycerol 3-phosphate + proton + fa6coa,Iso-C16:0 CoA Isohexadecanoyl-CoA → 1-isohexadecanoyl-sn-glycerol 3-phosphate (14-methyl-pentadecanoyl, iso-C16) + Coenzyme A  (cytosol)
   Genes: G344_RS0107925 and G344_RS0109755

53. anteisopentadecanoyl-1-acylglycerol-3-phosphate O-acyltransferase (ACOAAGPATAI15), EC 2.3.1.51
   1-anteisopentadecanoyl-sn-glycerol 3-phosphate (12-methyl-tetradecanoyl, anteiso-C15) + fa4coa,Anteiso-C15:0 CoA Anteisopentadecanoyl-CoA → Coenzyme A + proton + 1,2-dianteisopentadecanoyl-sn-glycerol 3-phosphate (12-methyl-tetradecanoyl, anteiso-C15)  (cytosol)
   Genes: G344_RS0109770

54. anteisopentadecanoyl-phosphatidate cytidylyltransferase (DASYNAI15), EC 2.7.7.41
   CTP + proton + 1,2-dianteisopentadecanoyl-sn-glycerol 3-phosphate (12-methyl-tetradecanoyl, anteiso-C15) → CDP-1,2-dianteisopentadecanoylglycerol (12-methyl-tetradecanoyl, anteiso-C15) + Diphosphate  (cytosol)
   Genes: G344_RS0108750

55. anteisopentadecanoyl-CDPdiacylglycerol-serine O-phosphatidyltransferase (PSSAAI15), EC 2.7.8.8
   CDP-1,2-dianteisopentadecanoylglycerol (12-methyl-tetradecanoyl, anteiso-C15) + L-serine → CMP + proton + Phosphatidylserine (12-methyl-tetradecanoyl, anteiso-C15)  (cytosol)
   Genes: G344_RS0107370

56. anteisopentadecanoyl-phosphatidylserine decarboxylase (PSDAI15), EC 4.1.1.65
   proton + Phosphatidylserine (12-methyl-tetradecanoyl, anteiso-C15) → Carbon dioxide + Phosphatidylethanolamine (12-methyl-tetradecanoyl, anteiso-C15)  (cytosol)
   Genes: G344_RS0107365

57. anteisopentadecanoyl-glycerol-3-phosphate O-acyltransferase (G3PATAI15), EC 2.3.1.15
   fa4coa,Anteiso-C15:0 CoA Anteisopentadecanoyl-CoA + Glycerol 3-phosphate + proton → 1-anteisopentadecanoyl-sn-glycerol 3-phosphate (12-methyl-tetradecanoyl, anteiso-C15) + Coenzyme A  (cytosol)
   Genes: G344_RS0107925 and G344_RS0109755

58. anteisoheptadecanoyl-1-acylglycerol-3-phosphate O-acyltransferase (ACOAAGPATAI17), EC 2.3.1.51
   1-anteisoheptadecanoyl-sn-glycerol 3-phosphate (14-methyl-hexadecanoyl, anteiso-C17) + fa12coa,Anteiso-C17:0 CoA Anteisoheptadecanoyl-CoA → Coenzyme A + 1,2-dianteisoheptadecanoyl-sn-glycerol 3-phosphate (14-methyl-hexadecanoyl, anteiso-C17)  (cytosol)
   Genes: G344_RS0109770

59. anteisoheptadecanoyl-phosphatidate cytidylyltransferase (DASYNAI17), EC 2.7.7.41
   CTP + proton + 1,2-dianteisoheptadecanoyl-sn-glycerol 3-phosphate (14-methyl-hexadecanoyl, anteiso-C17) → CDP-1,2-dianteisoheptadecanoylglycerol (14-methyl-hexadecanoyl, anteiso-C17) + Diphosphate  (cytosol)
   Genes: G344_RS0108750

60. anteisoheptadecanoyl-CDPdiacylglycerolsn-glycerol-3-phosphate 3-phosphatidyltransferase (PGSAAI17), EC 2.7.8.5
   CDP-1,2-dianteisoheptadecanoylglycerol (14-methyl-hexadecanoyl, anteiso-C17) + Glycerol 3-phosphate → CMP + proton + Phosphatidylglycerophosphate (14-methyl-hexadecanoyl, anteiso-C17)  (cytosol)

61. anteisoheptadecanoyl-Phosphatidylglycerophosphate phosphohydrolase (PGPPAI17), EC 3.1.3.27
   Water + Phosphatidylglycerophosphate (14-methyl-hexadecanoyl, anteiso-C17) → Phosphatidylglycerol (14-methyl-hexadecanoyl, anteiso-C17) + hydrogenphosphate  (cytosol)

62. anteisoheptadecanoyl-CDPdiacylglycerol-serine O-phosphatidyltransferase (PSSAAI17), EC 2.7.8.8
   CDP-1,2-dianteisoheptadecanoylglycerol (14-methyl-hexadecanoyl, anteiso-C17) + L-serine → CMP + proton + Phosphatidylserine (14-methyl-hexadecanoyl, anteiso-C17)  (cytosol)
   Genes: G344_RS0107370

63. anteisoheptadecanoyl-phosphatidylserine decarboxylase (PSDAI17), EC 4.1.1.65
   proton + Phosphatidylserine (14-methyl-hexadecanoyl, anteiso-C17) → Carbon dioxide + Phosphatidylethanolamine (14-methyl-hexadecanoyl, anteiso-C17)  (cytosol)
   Genes: G344_RS0107365

64. anteisoheptadecanoyl-glycerol-3-phosphate O-acyltransferase (G3PATAI17), EC 2.3.1.15
   fa12coa,Anteiso-C17:0 CoA Anteisoheptadecanoyl-CoA + Glycerol 3-phosphate → 1-anteisoheptadecanoyl-sn-glycerol 3-phosphate (14-methyl-hexadecanoyl, anteiso-C17) + Coenzyme A  (cytosol)
   Genes: G344_RS0107925 and G344_RS0109755

65. 6-carboxyhexanoate-CoA ligase (CHCOAL), EC 6.2.1.14
   ATP + Coenzyme A + Pimelate → AMP + Pimeloyl-CoA + Diphosphate  (cytosol)
   Genes: G344_RS11390

66. glycerol-3-phosphate acyltransferase (C12:0) (G3PAT120), EC 2.3.1.15
   Dodecanoyl-ACP (n-C12:0ACP) + Glycerol 3-phosphate → 1-acyl-sn-glycerol 3-phosphate(2-) + acyl carrier protein  (cytosol)
   Genes: G344_RS0107925 and G344_RS0109755

67. 1-tetradecanoyl-sn-glycerol 3-phosphate O-acyltransferase (n-C12:0) (AGPAT120), EC 2.3.1.51
   1-acyl-sn-glycerol 3-phosphate(2-) + Dodecanoyl-ACP (n-C12:0ACP) → acyl carrier protein + 1,2-didodecanoyl-sn-glycerol 3-phosphate  (cytosol)
   Genes: G344_RS0109770

68. CDP-diacylglycerol synthetase (n-C12:0) (DASYN120), EC 2.7.7.41
   CTP + proton + 1,2-didodecanoyl-sn-glycerol 3-phosphate → CDP-1,2-didodecanoylglycerol + Diphosphate  (cytosol)
   Genes: G344_RS0108750

69. Phosphatidylserine syntase (n-C12:0) (PSSA120), EC 2.7.8.8
   CDP-1,2-didodecanoylglycerol + L-serine → CMP + proton + phosphatidylserine (didodecanoyl, n-C12:0)  (cytosol)
   Genes: G344_RS0107370

70. Phosphatidylserine decarboxylase (n-C12:0) (PSD120), EC 4.1.1.65
   proton + phosphatidylserine (didodecanoyl, n-C12:0) → Carbon dioxide + phosphatidylethanolamine (didodecanoyl, n-C12:0)  (cytosol)
   Genes: G344_RS0107365

71. glycerol-3-phosphate acyltransferase (C14:0) (G3PAT140), EC 2.3.1.15
   Glycerol 3-phosphate + Myristoyl-ACP (n-C14:0ACP) → 1-tetradecanoyl-sn-glycerol 3-phosphate + acyl carrier protein  (cytosol)
   Genes: G344_RS0109755 and G344_RS0107925

72. 1-tetradecanoyl-sn-glycerol 3-phosphate O-acyltransferase (n-C14:0) (AGPAT140), EC 2.3.1.51
   1-tetradecanoyl-sn-glycerol 3-phosphate + Myristoyl-ACP (n-C14:0ACP) → acyl carrier protein + 1,2-ditetradecanoyl-sn-glycerol 3-phosphate  (cytosol)
   Genes: G344_RS0109770

73. glycerol-3-phosphate acyltransferase (C14:1) (G3PAT141), EC 2.3.1.15
   Glycerol 3-phosphate + cis-tetradec-7-enoyl-[acyl-carrier protein] (n-C14:1) → 1-tetradec-7-enoyl-sn-glycerol 3-phosphate + acyl carrier protein  (cytosol)
   Genes: G344_RS0107925 and G344_RS0109755

74. 1-tetradec-7-enoyl-sn-glycerol 3-phosphate O-acyltransferase (n-C14:1) (AGPAT141), EC 2.3.1.51
   1-tetradec-7-enoyl-sn-glycerol 3-phosphate + cis-tetradec-7-enoyl-[acyl-carrier protein] (n-C14:1) → acyl carrier protein + 1,2-ditetradec-7-enoyl-sn-glycerol 3-phosphate  (cytosol)
   Genes: G344_RS0109770

75. CDP-diacylglycerol synthetase (n-C14:1) (DASYN141), EC 2.7.7.41
   CTP + proton + 1,2-ditetradec-7-enoyl-sn-glycerol 3-phosphate → CDP-1,2-ditetradec-7-enoylglycerol + Diphosphate  (cytosol)
   Genes: G344_RS0108750

76. Phosphatidylserine syntase (n-C14:1) (PSSA141), EC 2.7.8.8
   CDP-1,2-ditetradec-7-enoylglycerol + L-serine → CMP + proton + phosphatidylserine (ditetradec-7-enoyl, n-C14:1)  (cytosol)
   Genes: G344_RS0107370

77. Phosphatidylserine decarboxylase (n-C14:1) (PSD141), EC 4.1.1.65
   proton + phosphatidylserine (ditetradec-7-enoyl, n-C14:1) → Carbon dioxide + phosphatidylethanolamine (ditetradec-7-enoyl, n-C14:1)  (cytosol)
   Genes: G344_RS0107365

78. glycerol-3-phosphate acyltransferase (C16:0) (G3PAT160), EC 2.3.1.15
   Glycerol 3-phosphate + Palmitoyl-ACP (n-C16:0ACP) → 1-hexadecanoyl-sn-glycerol 3-phosphate + acyl carrier protein  (cytosol)
   Genes: G344_RS0107925 and G344_RS0109755

79. 1-hexadecanoyl-sn-glycerol 3-phosphate O-acyltransferase (n-C16:0) (AGPAT160), EC 2.3.1.51
   1-hexadecanoyl-sn-glycerol 3-phosphate + Palmitoyl-ACP (n-C16:0ACP) → acyl carrier protein + 1,2-dihexadecanoyl-sn-glycerol 3-phosphate  (cytosol)
   Genes: G344_RS0109770

80. glycerol-3-phosphate acyltransferase (C16:1) (G3PAT161), EC 2.3.1.15
   Glycerol 3-phosphate + cis-hexadec-9-enoyl-[acyl-carrier protein] (n-C16:1) → 1-hexadec-9-enoyl-sn-glycerol 3-phosphate + acyl carrier protein  (cytosol)
   Genes: G344_RS0107925 and G344_RS0109755

81. 1-hexadec-7-enoyl-sn-glycerol 3-phosphate O-acyltransferase (n-C16:1) (AGPAT161), EC 2.3.1.51
   1-hexadec-9-enoyl-sn-glycerol 3-phosphate + cis-hexadec-9-enoyl-[acyl-carrier protein] (n-C16:1) → acyl carrier protein + 1,2-dihexadec-9-enoyl-sn-glycerol 3-phosphate  (cytosol)
   Genes: G344_RS0109770

82. CDP-diacylglycerol synthetase (n-C16:1) (DASYN161), EC 2.7.7.41
   CTP + proton + 1,2-dihexadec-9-enoyl-sn-glycerol 3-phosphate → CDP-1,2-dihexadec-9-enoylglycerol + Diphosphate  (cytosol)
   Genes: G344_RS0108750

83. Phosphatidylserine syntase (n-C16:1) (PSSA161), EC 2.7.8.8
   CDP-1,2-dihexadec-9-enoylglycerol + L-serine → CMP + proton + phosphatidylserine (dihexadec-9-enoyl, n-C16:1)  (cytosol)
   Genes: G344_RS0107370

84. Phosphatidylserine decarboxylase (n-C16:1) (PSD161), EC 4.1.1.65
   proton + phosphatidylserine (dihexadec-9-enoyl, n-C16:1) → Carbon dioxide + phosphatidylethanolamine (dihexadec-9enoyl, n-C16:1)  (cytosol)
   Genes: G344_RS0107365

85. glycerol-3-phosphate acyltransferase (C18:0) (G3PAT180), EC 2.3.1.15
   Glycerol 3-phosphate + Octadecanoyl-ACP (n-C18:0ACP) → 1-octadecanoyl-sn-glycerol 3-phosphate + acyl carrier protein  (cytosol)
   Genes: G344_RS0107925 and G344_RS0109755

86. 1-octadecanoyl-sn-glycerol 3-phosphate O-acyltransferase (n-C18:0) (AGPAT180), EC 2.3.1.51
   1-octadecanoyl-sn-glycerol 3-phosphate + Octadecanoyl-ACP (n-C18:0ACP) → acyl carrier protein + 1,2-dioctadecanoyl-sn-glycerol 3-phosphate  (cytosol)
   Genes: G344_RS0109770

87. glycerol-3-phosphate acyltransferase (C18:1) (G3PAT181), EC 2.3.1.15
   Glycerol 3-phosphate + cis-octadec-11-enoyl-[acyl-carrier protein] (n-C18:1) → 1-octadec-11-enoyl-sn-glycerol 3-phosphate + acyl carrier protein  (cytosol)
   Genes: G344_RS0107925 and G344_RS0109755

88. 1-octadec-7-enoyl-sn-glycerol 3-phosphate O-acyltransferase (n-C18:1) (AGPAT181), EC 2.3.1.51
   1-octadec-11-enoyl-sn-glycerol 3-phosphate + cis-octadec-11-enoyl-[acyl-carrier protein] (n-C18:1) → acyl carrier protein + 1,2-dioctadec-11-enoyl-sn-glycerol 3-phosphate  (cytosol)
   Genes: G344_RS0109770

89. CDP-diacylglycerol synthetase (n-C18:1) (DASYN181), EC 2.7.7.41
   CTP + proton + 1,2-dioctadec-11-enoyl-sn-glycerol 3-phosphate → CDP-1,2-dioctadec-11-enoylglycerol + Diphosphate  (cytosol)
   Genes: G344_RS0108750

90. Phosphatidylserine syntase (n-C18:1) (PSSA181), EC 2.7.8.8
   CDP-1,2-dioctadec-11-enoylglycerol + L-serine → CMP + proton + phosphatidylserine (dioctadec-11-enoyl, n-C18:1)  (cytosol)
   Genes: G344_RS0107370

91. Phosphatidylserine decarboxylase (n-C18:1) (PSD181), EC 4.1.1.65
   proton + phosphatidylserine (dioctadec-11-enoyl, n-C18:1) → Carbon dioxide + phosphatidylethanolamine (dioctadec-11-enoyl, n-C18:1)  (cytosol)
   Genes: G344_RS0107365

92. Glycerol-3-Phosphate Dehydrogenase (NAD) (G3PD1), EC 1.1.1.94
   Glycerol 3-phosphate + Nicotinamide adenine dinucleotide ⇌ Dihydroxyacetone phosphate + proton + Nicotinamide adenine dinucleotide - reduced  (cytosol)
   Genes: G344_RS0109750

93. glycerol-3-phosphate dehydrogenase (NADP) (G3PD2), EC 1.1.1.94
   Glycerol 3-phosphate + Nicotinamide adenine dinucleotide phosphate → Dihydroxyacetone phosphate + proton + Nicotinamide adenine dinucleotide phosphate - reduced  (cytosol)
   Genes: G344_RS0109750